# Methane metabolism - Polaribacter haliotis
KEGG pathway phal00680
Organism: Polaribacter haliotis (Prokaryotes > Bacteria > Bacteroidota > Polaribacter)
The steps and any description are KEGG's general ones. This genome's genes are matched to them by orthology.
Class: Metabolism > Energy metabolism

Methane is metabolized principally by methanotrophs and methanogens in the global carbon cycle. Methanotrophs consume methane as the only source of carbon, while methanogens produce methane as a metabolic byproduct. Methylotrophs, which are microorganisms that can obtain energy for growth by oxidizing one-carbon compounds, such as methanol and methane, are situated between methanotrophs and methanogens. Methanogens can obtain energy for growth by converting a limited number of substrates to methane under anaerobic conditions. Three types of methanogenic pathways are known: CO2 to methane, methanol to methane, and acetate to methane. Methanogens use 2-mercaptoethanesulfonate (CoM; coenzyme M) as the terminal methyl carrier in methanogenesis and have four enzymes for CoM biosynthesis. Coenzyme B-Coenzyme M heterodisulfide reductase (Hdr), requiring for the final reaction steps of methanogenic pathway, is divided into two types: cytoplasmic HdrABC in most methanogens and membrane-bound HdrED in Methanosarcina species. In methanotrophs and methyltrophs methane is oxidized to form formaldehyde, which is at the diverging point for further oxidation to CO2 for energy source and assimilation for biosynthesis. There are three pathways that convert formaldehyde to C2 or C3 compounds: serine pathway, ribulose monophosphate pathway, and xylulose monophosphate pathway. The first two pathways are found in prokaryotes and the third is found in yeast. As a special case of methylotrophs, various amines can be used as carbon sources in trimethylamine metabolism.

## Serine biosynthesis, glycerate-3P => serine (module M00020, partly present)
1. 3-Phospho-D-glycerate => 3-Phosphonooxypyruvate. 3-Phospho-D-glycerate + NAD+ <=> 3-Phosphonooxypyruvate + NADH + H+ (R01513, EC 1.1.1.95). Catalysed by D-3-phosphoglycerate dehydrogenase / 2-oxoglutarate reductase: H9I45_02055, serA (H9I45_07215), H9I45_10715.
2. 3-Phosphonooxypyruvate => O-Phospho-L-serine. O-Phospho-L-serine + 2-Oxoglutarate <=> 3-Phosphonooxypyruvate + L-Glutamate (R04173, EC 2.6.1.52). Catalysed by phosphoserine aminotransferase: serC (H9I45_02060).
3. O-Phospho-L-serine => L-Serine. Reaction R00582. No gene is listed for this step.

## Formaldehyde assimilation, xylulose monophosphate pathway (module M00344, partly present)
1. Formaldehyde => Glycerone. Reaction R01440. No gene is listed for this step.
2. Glycerone => Glycerone phosphate. Reaction R01011. No gene is listed for this step.
3. Glycerone phosphate <=> D-Fructose 1,6-bisphosphate. D-Fructose 1,6-bisphosphate <=> Glycerone phosphate + D-Glyceraldehyde 3-phosphate (R01068, EC 4.1.2.13). Catalysed by fructose-bisphosphate aldolase, class II: fbaA (H9I45_09115).
4. D-Fructose 1,6-bisphosphate => D-Fructose 6-phosphate. D-Fructose 1,6-bisphosphate + H2O <=> D-Fructose 6-phosphate + Orthophosphate (R00762, EC 3.1.3.11). Catalysed by fructose-1,6-bisphosphatase I: fbp (H9I45_08695).

## Further reactions
Glycine => L-Serine. 5,10-Methylenetetrahydrofolate + Glycine + H2O <=> Tetrahydrofolate + L-Serine (R00945, EC 2.1.2.1). Catalysed by glycine hydroxymethyltransferase: H9I45_02415.
2-Phospho-D-glycerate <=> Phosphoenolpyruvate. 2-Phospho-D-glycerate <=> Phosphoenolpyruvate + H2O (R00658, EC 4.2.1.11). Catalysed by enolase 1/2/3: eno (H9I45_07330).
Phosphoenolpyruvate => Oxaloacetate. Orthophosphate + Oxaloacetate <=> H2O + Phosphoenolpyruvate + CO2 (R00345, EC 4.1.1.31). Catalysed by phosphoenolpyruvate carboxylase: H9I45_12865.
Oxaloacetate => (S)-Malate. (S)-Malate + NAD+ <=> Oxaloacetate + NADH + H+ (R00342, EC 1.1.1.37). Catalysed by malate dehydrogenase: mdh (H9I45_14030).
Coenzyme M 7-mercaptoheptanoylthreonine-phosphate heterodisulfide => Coenzyme B + Coenzyme M. Coenzyme M 7-mercaptoheptanoylthreonine-phosphate heterodisulfide + Dihydromethanophenazine <=> Coenzyme B + Coenzyme M + Methanophenazine (R04540, EC 1.8.98.1). Catalysed by heterodisulfide reductase subunit D: H9I45_15635.
Acetate <=> Acetyl phosphate. ATP + Acetate <=> ADP + Acetyl phosphate (R00315, EC 2.7.2.1). Catalysed by acetate kinase: H9I45_15705.
Acetyl phosphate <=> Acetyl-CoA. Acetyl-CoA + Orthophosphate <=> CoA + Acetyl phosphate (R00230, EC 2.3.1.8). Catalysed by phosphate acetyltransferase: pta (H9I45_15710).
Acetate <=> Acetyl-CoA. ATP + Acetate + CoA <=> AMP + Diphosphate + Acetyl-CoA (R00235, EC 6.2.1.1). Catalysed by acetyl-CoA synthetase: acs (H9I45_16125).
(2R)-3-Sulfolactate => 3-Sulfopyruvate. (2R)-3-Sulfolactate + NAD+ <=> 3-Sulfopyruvate + NADH + H+ (R07136, EC 1.1.1.37). Catalysed by malate dehydrogenase: mdh.
D-Fructose 6-phosphate => D-Fructose 1,6-bisphosphate. ATP + D-Fructose 6-phosphate <=> ADP + D-Fructose 1,6-bisphosphate (R00756, EC 2.7.1.11). Catalysed by 6-phosphofructokinase 1: pfkA (H9I45_15600).
L-Serine => 5,10-Methylenetetrahydromethanopterin. L-Serine + 5,6,7,8-Tetrahydromethanopterin <=> 5,10-Methylenetetrahydromethanopterin + Glycine + H2O (R09099, EC 2.1.2.1). Catalysed by glycine hydroxymethyltransferase: H9I45_02415.
2-Phospho-D-glycerate <=> 3-Phospho-D-glycerate (R01518, EC 5.4.2.11, 5.4.2.12). Catalysed by 2,3-bisphosphoglycerate-dependent phosphoglycerate mutase: H9I45_03005; 2,3-bisphosphoglycerate-independent phosphoglycerate mutase: H9I45_12590.
Pyruvate => Phosphoenolpyruvate. ATP + Pyruvate + H2O <=> AMP + Phosphoenolpyruvate + Orthophosphate (R00199, EC 2.7.9.2). Catalysed by pyruvate, water dikinase: H9I45_15850.
